Phosphatidylglycerol biosynthesis in Salmo salar

Class: Phospholipid metabolism. Proteins placed by automatic annotation (unreviewed entries).

Sub-pathway: phosphatidylglycerol from CDP-diacylglycerol
Step 1 of 2: CDP-diacylglycerol--glycerol-3-phosphate 1-phosphatidyltransferase (EC 2.7.8.5). Genes: PGS1 (C0HBR5), LOC106589835 (A0A1S3Q6U5), pgs1 (A0A1S3SSB8)
  a CDP-1,2-diacyl-sn-glycerol + sn-glycerol 3-phosphate = a 1,2-diacyl-sn-glycero-3-phospho-(1'-sn-glycero-3'-phosphate) + CMP + H(+) [RHEA:12593]

Not placed at a step:
Other members. Genes: pgs1 (A0A1S2X7Q4)
